NAD(+) biosynthesis in Fischerella muscicola CCMEE 5323

Class: Cofactor biosynthesis. Proteins placed by automatic annotation (unreviewed entries).

Sub-pathway: iminoaspartate from L-aspartate (oxidase route)
Step 1 of 1: L-aspartate oxidase (EC 1.4.3.16). Genes: nadB (CEN44_25140, A0A2N6JWB1)
  L-aspartate + O2 = iminosuccinate + H2O2 [RHEA:25876]

Sub-pathway: nicotinate D-ribonucleotide from nicotinate
Step 1 of 1: nicotinate phosphoribosyltransferase (EC 6.3.4.21). Genes: CEN44_26850 (A0A2N6JVF1)
  5-phospho-alpha-D-ribose 1-diphosphate + nicotinate + ATP + H2O = nicotinate beta-D-ribonucleotide + ADP + phosphate + diphosphate [RHEA:36163]

Sub-pathway: quinolinate from iminoaspartate
Step 1 of 1: quinolinate synthase (EC 2.5.1.72). Genes: nadA (CEN44_14615, A0A2N6K1U0)
  iminosuccinate + dihydroxyacetone phosphate = quinolinate + phosphate + 2 H2O + H(+) [RHEA:25888]

Sub-pathway: nicotinate D-ribonucleotide from quinolinate
Step 1 of 1: nicotinate-nucleotide diphosphorylase (carboxylating) (EC 2.4.2.19). Genes: CEN44_09975 (A0A2N6K491)
  nicotinate beta-D-ribonucleotide + CO2 + diphosphate = quinolinate + 5-phospho-alpha-D-ribose 1-diphosphate + 2 H(+) [RHEA:12733]

Sub-pathway: deamido-NAD(+) from nicotinate D-ribonucleotide
Step 1 of 1: nicotinate-nucleotide adenylyltransferase (EC 2.7.7.18). Genes: nadD (CEN44_26845, A0A2N6JVE6), nadD (CEN44_05855, A0A2N6K6H4)
  nicotinate beta-D-ribonucleotide + ATP + H(+) = deamido-NAD(+) + diphosphate [RHEA:22860]

Sub-pathway: NAD(+) from deamido-NAD(+) (L-Gln route)
Step 1 of 1: NAD(+) synthase (glutamine-hydrolyzing) (EC 6.3.5.1). Genes: nadE (CEN44_26835, A0A2N6JVH3)
  deamido-NAD(+) + L-glutamine + ATP + H2O = L-glutamate + AMP + diphosphate + NAD(+) + H(+) [RHEA:24384]
